L-serine biosynthesis in Bordetella avium 197N

Class: Amino-acid biosynthesis. Proteins placed by automatic annotation (unreviewed entries).

Sub-pathway: L-serine from 3-phospho-D-glycerate
Step 1 of 3: phosphoglycerate dehydrogenase (EC 1.1.1.95); 2-oxoglutarate reductase (EC 1.1.1.399). Genes: serA (BAV3093, Q2KUF7)
  (2R)-3-phosphoglycerate + NAD(+) = 3-phosphooxypyruvate + NADH + H(+) [RHEA:12641]
  (R)-2-hydroxyglutarate + NAD(+) = 2-oxoglutarate + NADH + H(+) [RHEA:49612]
Step 3 of 3: phosphoserine phosphatase (EC 3.1.3.3). Genes: serB (BAV1062, Q2KUW7)
  O-phospho-D-serine + H2O = D-serine + phosphate [RHEA:24873]
  O-phospho-L-serine + H2O = L-serine + phosphate [RHEA:21208]
